One subsystem of EMBL GEMs Demequina flava NBRC 105854, a genome-scale metabolic model of Demequina flava NBRC 105854: 4 reactions and 5 genes.
The model file names no subsystems; reactions are grouped by the subsystem or pathway that their identifiers have in BiGG, VMH, KEGG or MetaCyc, so a group may be only a fragment of its pathway.

1. L-alanine dehydrogenase, EC 1.4.1.1
   L-Alanine + H2O + NAD+ -> H+ + NADH + Ammonium + Pyruvate  (cytosol)
   Genes: WP_061961746.1

2. Pyridoxal-5-phosphate synthase
   Glyceraldehyde 3-phosphate + L-Glutamine + Alpha-D-Ribose 5-phosphate -> L-Glutamate + H+ + 3 H2O + Phosphate + Pyridoxal 5'-phosphate  (cytosol)
   Genes: WP_061962190.1 and WP_061962192.1

3. Ornithine transacetylase, EC 2.3.1.35
   N2-Acetyl-L-ornithine + L-Glutamate <-> N-Acetyl-L-glutamate + Ornithine  (cytosol)
   Genes: WP_061960303.1

4. PUTA3, EC 1.2.1.88
   L-Glutamate 5-semialdehyde + H2O + NAD+ -> L-Glutamate + 2 H+ + NADH  (cytosol)
   Genes: WP_061962105.1

Subsystem: Amino Acid Metabolism